# Sphingolipid metabolism - Mesorhizobium mediterraneum
KEGG pathway mmei00600
Organism: Mesorhizobium mediterraneum (Prokaryotes > Bacteria > Alphaproteobacteria > Mesorhizobium)
Genes are placed on KEGG's reference pathway by orthology. The organism may not use every step.
Class: Metabolism > Lipid metabolism

## Reactions
* N-Acylsphingosine => Glucosylceramide. UDP-glucose + N-Acylsphingosine <=> UDP + Glucosylceramide (R01497, EC 2.4.1.80). Catalysed by ceramide glucosyltransferase: LRP31_32250.
* Sphingosine 1-phosphate => Ethanolamine phosphate. Sphingosine 1-phosphate <=> Ethanolamine phosphate + Hexadecenal (R06516, EC 4.1.2.27). Catalysed by sphinganine-1-phosphate aldolase: LRP31_09990.
* Sphinganine 1-phosphate => Ethanolamine phosphate. Sphinganine 1-phosphate <=> Ethanolamine phosphate + Hexadecanal (R02464, EC 4.1.2.27). Catalysed by sphinganine-1-phosphate aldolase: LRP31_09990.
